A KEGG organism pathway
Organism: Tauraco erythrolophus (red-crested turaco) (Eukaryotes > Animals > Birds > other Neoaves)
The steps and any description are KEGG's general ones. This genome's genes are matched to them by orthology.
Only part of this genome's gene assignments is listed here.

Interactions and regulation (reference wiring, genes placed by orthology)
  TNFRSF1A activates TRADD.
  TRADD activates TRAF2.
  TRAF2 indirectly activates MTOR, MAPK9/MAPK10/MAPK8 and CHUK/IKBKB.
  MTOR inhibits IRS1/IRS4.
  CHUK/IKBKB phosphorylates NFKBIA/NFKBIE.
  CHUK/IKBKB inhibits IRS1/IRS4 by phosphorylation.
  MAPK9/MAPK10/MAPK8 inhibits IRS1/IRS4 by phosphorylation.
  TNFRSF1B activates TRAF2.
  NFKB1 dissociates from NFKBIA/NFKBIE.
  PRKCQ activates CHUK/IKBKB and MAPK9/MAPK10/MAPK8.
  PRKCQ is linked to Diacylglycerol (relation type not given).
  AKT1/AKT3 is linked to N-Acylsphingosine (relation type not given).
  CD36 is linked to Fatty acid (relation type not given).
  LEPR activates JAK2.
  LEPR indirectly activates PPARA and STK11.
  JAK2 activates STAT3 and PTPN11/104373420 [PTPN11] by phosphorylation.
  STAT3 induces expression of POMC and CPT1A.
  STAT3 represses expression of PPARGC1A, AGRP and NPY.
  CPT1A is linked to ACSL4 group (ACSL4, ACSL1, ACSL5, ACSL6, ACSL3, ACSBG2, ACSBG1) via Acyl-CoA.
  ACSL4 group is linked to Fatty acid (relation type not given).
  PPARA induces expression of CPT1A.
  PPARA is linked to Long-chain fatty acid (relation type not given).
  STK11 activates PRKAA2 group (PRKAA2, PRKAA1, PRKAB2, PRKAB1, PRKAG2) by phosphorylation.
  PRKAA2 group indirectly activates SLC2A1.
  PRKAA2 group indirectly inhibits PCK1 and G6PC2/G6PC1.
  ADIPOQ activates ADIPOR1/ADIPOR2.
  ADIPOR1/ADIPOR2 indirectly activates PPARA.
  ADIPOR1/ADIPOR2 binds APPL1.
  Calcium cation activates CAMKK2.
  CAMKK2 activates PRKAA2 group by phosphorylation.
  RXRA/RXRG is linked to 9-cis-Retinoic acid (relation type not given).

Genes
  G6PC2 (104377080): glucose-6-phosphatase 2 [K01084; EC 3.1.3.9]
  G6PC1 (104377257): glucose-6-phosphatase [K01084; EC 3.1.3.9]
  PCK1 (104384365): phosphoenolpyruvate carboxykinase, cytosolic [GTP] isoform X1 [K01596; EC 4.1.1.32]
  ACSL4 (104372670): long-chain-fatty-acid--CoA ligase 4 [K01897; EC 6.2.1.3]
  ACSL1 (104378246): long-chain-fatty-acid--CoA ligase 1 isoform X1 [K01897; EC 6.2.1.3]
  ACSL5 (104379103): long-chain-fatty-acid--CoA ligase 5 [K01897; EC 6.2.1.3]
  ACSL6 (104381374): LOW QUALITY PROTEIN: long-chain-fatty-acid--CoA ligase 6 [K01897; EC 6.2.1.3]
  ACSL3 (104382726): long-chain-fatty-acid--CoA ligase 3 isoform X1 [K01897; EC 6.2.1.3]
  NFKB1 (104383994): nuclear factor NF-kappa-B p105 subunit [K02580]
  TNFRSF1A (104369634): tumor necrosis factor receptor superfamily member 1A [K03158]
  TRADD (104376178): tumor necrosis factor receptor type 1-associated DEATH domain protein [K03171]
  TRAF2 (104383777): TNF receptor-associated factor 2 [K03173; EC 2.3.2.27]
  MAPK9 (104377774): LOW QUALITY PROTEIN: mitogen-activated protein kinase 9 [K04440; EC 2.7.11.24]
  MAPK10 (104379231): mitogen-activated protein kinase 10-like [K04440; EC 2.7.11.24]
  MAPK8 (104379494): mitogen-activated protein kinase 8 isoform X1 [K04440; EC 2.7.11.24]
  JAK2 (104380955): tyrosine-protein kinase JAK2 [K04447; EC 2.7.10.2]
  AKT1 (104374433): RAC-alpha serine/threonine-protein kinase isoform X1 [K04456; EC 2.7.11.1]
  AKT3 (104380196): RAC-gamma serine/threonine-protein kinase isoform X1 [K04456; EC 2.7.11.1]
  CHUK (104380199): LOW QUALITY PROTEIN: inhibitor of nuclear factor kappa-B kinase subunit alpha [K04467; EC 2.7.11.10]
  STAT3 (104372776): signal transducer and activator of transcription 3 [K04692]
  NFKBIA (104380131): NF-kappa-B inhibitor alpha [K04734]
  LEPR (104383509): leptin receptor [K05062]
  TNFRSF1B (104369758): tumor necrosis factor receptor superfamily member 1B [K05141]
  POMC (104378198): proopiomelanocortin [K05228]
  AGRP (104384499): agouti related protein [K05231]
  NPY (104374372): neuropeptide Y [K05232]
  NFKBIE (104381170): NF-kappa-B inhibitor epsilon-like [K05872]
  CD36 (104370677): platelet glycoprotein 4 isoform X1 [K06259]
  IRS4 (104380608): insulin receptor substrate 2 [K07187]
  PRKAA2 (104378358): LOW QUALITY PROTEIN: 5'-AMP-activated protein kinase catalytic subunit alpha-2 [K07198; EC 2.7.11.31]
  PRKAA1 (104379375): 5'-AMP-activated protein kinase catalytic subunit alpha-1 [K07198; EC 2.7.11.31]
  PRKAB2 (104378187): 5'-AMP-activated protein kinase, regulatory beta subunit [K07199]
  PRKAB1 (104380032): 5'-AMP-activated protein kinase, regulatory beta subunit [K07199]
  PRKAG2 (104378484): 5'-AMP-activated protein kinase, regulatory gamma subunit [K07200]
  PPARGC1A (104381094): alpha peroxisome proliferator-activated receptor gamma coactivator 1-alpha [K07202]
  MTOR (104376584): serine/threonine-protein kinase mTOR [K07203; EC 2.7.11.1]
  IKBKB (104374606): inhibitor of nuclear factor kappa-B kinase subunit beta [K07209; EC 2.7.11.10]
  104373420: tyrosine-protein phosphatase non-receptor type 11-like [K07293; EC 3.1.3.48]
  PTPN11 (104374791): tyrosine-protein phosphatase non-receptor type 11 [K07293; EC 3.1.3.48]
  PPARA (104373945): peroxisome proliferator-activated receptor alpha [K07294]
  ADIPOQ (104380765): adiponectin [K07296]
  ADIPOR1 (104382029): adiponectin receptor [K07297]
  ADIPOR2 (104384236): adiponectin receptor [K07297]
  STK11 (104378718): serine/threonine-protein kinase STK11 [K07298; EC 2.7.11.1]
  SLC2A1 (104379004): solute carrier family 2, facilitated glucose transporter member 1 [K07299]
  CAMKK2 (104383395): calcium/calmodulin-dependent protein kinase kinase 2 [K07359; EC 2.7.11.17]
  RXRA (104383573): retinoic acid receptor RXR-alpha [K08524]
  RXRG (104376825): retinoic acid receptor RXR-gamma [K08526]
  APPL1 (104373687): DCC-interacting protein 13-alpha [K08733]
  CPT1A (104374154): carnitine O-palmitoyltransferase 1, liver isoform [K08765; EC 2.3.1.21]
  ACSBG2 (104379428): long-chain-fatty-acid--CoA ligase ACSBG2 [K15013; EC 6.2.1.3]
  ACSBG1 (104381908): long-chain-fatty-acid--CoA ligase ACSBG1 [K15013; EC 6.2.1.3]
  IRS1 (104369678): insulin receptor substrate 1 [K16172]
  PRKCQ (104380549): protein kinase C theta type-like [K18052; EC 2.7.11.13]

This pathway is Adipocytokine signaling pathway - Tauraco erythrolophus (red-crested turaco).
KEGG pathway teo04920
Class: Organismal Systems > Endocrine system

Increased adipocyte volume and number are positively correlated with leptin production, and negatively correlated with production of adiponectin. Leptin is an important regulator of energy intake and metabolic rate primarily by acting at hypothalamic nuclei. Leptin exerts its anorectic effects by modulating the levels of neuropeptides such as NPY, AGRP, and alpha-MSH. This leptin action is through the JAK kinase, STAT3 phosphorylation, and nuclear transcriptional effect. Adiponectin lowers plasma glucose and FFAs. These effects are partly accounted for by adiponectin-induced AMPK activation, which in turn stimulates skeletal muscle fatty acid oxidation and glucose uptake. Furthermore, activation of AMPK by adiponectin suppresses endogenous glucose production, concomitantly with inhibition of PEPCK and G6Pase expression. The proinflammatory cytokine TNFalpha has been implicated as a link between obesity and insulin resistance. TNFalpha interferes with early steps of insulin signaling. Several data have shown that TNFalpha inhibits IRS1 tyrosine phosphorylation by promoting its serine phosphorylation. Among the serine/threonine kinases activated by TNFalpha, JNK, mTOR and IKK have been shown to be involved in this phosphorylation.
